Tyrosine, Tryptophan, and Phenylalanine Metabolism in Idiomarina piscisalsi 10PY1A
Subsystem of EMBL GEMs Idiomarina piscisalsi 10PY1A, a genome-scale metabolic model of Idiomarina piscisalsi 10PY1A. It holds 19 reactions and 17 genes.
The model file names no subsystems; reactions are grouped by the subsystem or pathway that their identifiers have in BiGG, VMH, KEGG or MetaCyc, so a group may be only a fragment of its pathway.

reaction | equation | compartment | EC | gene rule | PMID
DDPA: 3-deoxy-D-arabino-heptulosonate 7-phosphate synthetase | D-Erythrose 4-phosphate + H2O + Phosphoenolpyruvate -> 2-Dehydro-3-deoxy-D-arabino-heptonate 7-phosphate + Phosphate | cytosol | 2.5.1.54 | WP_088768148.1 | -
DHQS: 3-dehydroquinate synthase | 2-Dehydro-3-deoxy-D-arabino-heptonate 7-phosphate -> 3-Dehydroquinate + Phosphate | cytosol | 4.2.3.4 | WP_088767220.1 | -
DHQTi: 3-dehydroquinate dehydratase, irreversible | 3-Dehydroquinate -> 3-Dehydroshikimate + H2O | cytosol | 4.2.1.10 | WP_088767397.1 | -
SHK3Dr: Shikimate dehydrogenase | 3-Dehydroshikimate + H+ + Nicotinamide adenine dinucleotide phosphate - reduced <-> Nicotinamide adenine dinucleotide phosphate + Shikimate | cytosol | 1.1.1.282 | WP_088769294.1 | -
SHKK: Shikimate kinase | ATP + Shikimate -> ADP + H+ + Shikimate 5-phosphate | cytosol | 2.7.1.71 | WP_088767221.1 | -
PSCVT: 3-phosphoshikimate 1-carboxyvinyltransferase | Phosphoenolpyruvate + Shikimate 5-phosphate <-> 5-O-(1-Carboxyvinyl)-3-phosphoshikimate + Phosphate | cytosol | 2.5.1.19 | WP_088768113.1 | -
CHORS: Chorismate synthase | 5-O-(1-Carboxyvinyl)-3-phosphoshikimate -> Chorismate + Phosphate | cytosol | 4.2.3.5 | WP_088768449.1 | -
ANS: Anthranilate synthase | Chorismate + L-Glutamine -> Anthranilate + L-Glutamate + H+ + Pyruvate | cytosol | 4.1.3.27 | WP_088768600.1 or (WP_088767812.1 and WP_088767814.1) | -
ANPRT: Anthranilate phosphoribosyltransferase | Anthranilate + 5-Phospho-alpha-D-ribose 1-diphosphate -> Diphosphate + N-(5-Phospho-D-ribosyl)anthranilate | cytosol | 2.4.2.18 | WP_088767812.1 | -
PRAIi: Phosphoribosylanthranilate isomerase (irreversible) | N-(5-Phospho-D-ribosyl)anthranilate -> 1-(2-Carboxyphenylamino)-1-deoxy-D-ribulose 5-phosphate | cytosol | 5.3.1.24 | WP_088767811.1 | -
IGPS: Indole-3-glycerol-phosphate synthase | 1-(2-Carboxyphenylamino)-1-deoxy-D-ribulose 5-phosphate + H+ -> C'-(3-Indolyl)-glycerol 3-phosphate + CO2 + H2O | cytosol | 4.1.1.48 | WP_088767811.1 | -
TRPS1: Tryptophan synthase (indoleglycerol phosphate) | C'-(3-Indolyl)-glycerol 3-phosphate + L-Serine -> Glyceraldehyde 3-phosphate + H2O + L-Tryptophan | cytosol | 4.2.1.20 | WP_088767809.1 and WP_088767810.1 | -
TRPS3: Tryptophan synthase (indoleglycerol phosphate) | C'-(3-Indolyl)-glycerol 3-phosphate -> Glyceraldehyde 3-phosphate + Indole | cytosol | 4.2.1.20 | WP_088767809.1 and WP_088767810.1 | -
TRPS2: Tryptophan synthase (indole) | Indole + L-Serine -> H2O + L-Tryptophan | cytosol | 4.2.1.20 | WP_088767809.1 and WP_088767810.1 | -
PHETA1: Phenylalanine transaminase | 2-Oxoglutarate + L-Phenylalanine <-> L-Glutamate + Phenylpyruvate | cytosol | 2.6.1.9 | WP_088767784.1 or WP_088768112.1 | -
TYRTA: Tyrosine transaminase | 2-Oxoglutarate + L-Tyrosine <-> 3-(4-Hydroxyphenyl)pyruvate + L-Glutamate | cytosol | 2.6.1.1, 2.6.1.5, 2.6.1.57 | WP_088767784.1 or WP_088768112.1 | -
CHORM: Chorismate mutase | Chorismate -> Prephenate | cytosol | 5.4.99.5 | WP_088767837.1 | -
PPND: Prephenate dehydrogenase | Nicotinamide adenine dinucleotide + Prephenate -> 3-(4-Hydroxyphenyl)pyruvate + CO2 + Nicotinamide adenine dinucleotide - reduced | cytosol | 1.3.1.12 | WP_088767837.1 | -
PPNDH: Prephenate dehydratase | H+ + Prephenate -> CO2 + H2O + Phenylpyruvate | cytosol | 4.2.1.91 | WP_088769278.1 | -